Organism: Chlamydomonas reinhardtii
Source: MapMan bin assignment (PLAZA 5.0)

Genes assigned to this bin (2):
- CHLRE_13g580150v5 (uncharacterized protein)
- CHLRE_16g695500v5 (uncharacterized protein)

MapMan bin: Solute transport > carrier-mediated transport > MFS superfamily > molybdate anion transporter (MOT2)
Identifier: 24.2.2.15
Parent bin: Solute transport > carrier-mediated transport > MFS superfamily
